Pathway: Lysine biosynthesis - Vibrio owensii
KEGG pathway vow00300
Organism: Vibrio owensii (Prokaryotes > Bacteria > other Gammaproteobacteria > Vibrio)
Genes are placed on KEGG's reference pathway by orthology. The organism may not use every step.
Class: Metabolism > Amino acid metabolism

Lysine biosynthesis, succinyl-DAP pathway, aspartate => lysine (module M00016, complete in this genome):
1. L-Aspartate => 4-Phospho-L-aspartate. ATP + L-Aspartate <=> ADP + 4-Phospho-L-aspartate (R00480, EC 2.7.2.4). Catalysed by aspartate kinase: A9237_10170, A9237_11105, A9237_16095; bifunctional aspartokinase / homoserine dehydrogenase 1: A9237_05920; bifunctional aspartokinase / homoserine dehydrogenase 2: metL (A9237_09890).
2. 4-Phospho-L-aspartate => L-Aspartate 4-semialdehyde. L-Aspartate 4-semialdehyde + Orthophosphate + NADP+ <=> 4-Phospho-L-aspartate + NADPH + H+ (R02291, EC 1.2.1.11). Catalysed by aspartate-semialdehyde dehydrogenase: A9237_13115, A9237_13420.
3. L-Aspartate 4-semialdehyde => (2S,4S)-4-Hydroxy-2,3,4,5-tetrahydrodipicolinate. L-Aspartate 4-semialdehyde + Pyruvate <=> (2S,4S)-4-Hydroxy-2,3,4,5-tetrahydrodipicolinate + H2O (R10147, EC 4.3.3.7). Catalysed by 4-hydroxy-tetrahydrodipicolinate synthase: A9237_12685.
4. (2S,4S)-4-Hydroxy-2,3,4,5-tetrahydrodipicolinate => 2,3,4,5-Tetrahydrodipicolinate. 2,3,4,5-Tetrahydrodipicolinate + NAD+ + H2O <=> (2S,4S)-4-Hydroxy-2,3,4,5-tetrahydrodipicolinate + NADH + H+ (R04198, EC 1.17.1.8). Catalysed by 4-hydroxy-tetrahydrodipicolinate reductase: A9237_06045. Alternatively: 2,3,4,5-Tetrahydrodipicolinate + NADP+ + H2O <=> (2S,4S)-4-Hydroxy-2,3,4,5-tetrahydrodipicolinate + NADPH + H+ (R04199, EC 1.17.1.8). Catalysed by 4-hydroxy-tetrahydrodipicolinate reductase: A9237_06045.
5. 2,3,4,5-Tetrahydrodipicolinate => N-Succinyl-2-L-amino-6-oxoheptanedioate. Succinyl-CoA + 2,3,4,5-Tetrahydrodipicolinate + H2O <=> CoA + N-Succinyl-2-L-amino-6-oxoheptanedioate (R04365, EC 2.3.1.117). Catalysed by 2,3,4,5-tetrahydropyridine-2,6-dicarboxylate N-succinyltransferase: A9237_12120.
6. N-Succinyl-2-L-amino-6-oxoheptanedioate <=> N-Succinyl-LL-2,6-diaminoheptanedioate. N-Succinyl-LL-2,6-diaminoheptanedioate + 2-Oxoglutarate <=> N-Succinyl-2-L-amino-6-oxoheptanedioate + L-Glutamate (R04475, EC 2.6.1.17). Catalysed by acetylornithine/N-succinyldiaminopimelate aminotransferase: A9237_09735.
7. N-Succinyl-LL-2,6-diaminoheptanedioate => LL-2,6-Diaminoheptanedioate. N-Succinyl-LL-2,6-diaminoheptanedioate + H2O <=> Succinate + LL-2,6-Diaminoheptanedioate (R02734, EC 3.5.1.18). Catalysed by succinyl-diaminopimelate desuccinylase: A9237_12705.
8. LL-2,6-Diaminoheptanedioate <=> meso-2,6-Diaminoheptanedioate (R02735, EC 5.1.1.7). Catalysed by diaminopimelate epimerase: A9237_08740.
9. meso-2,6-Diaminoheptanedioate => L-Lysine. meso-2,6-Diaminoheptanedioate <=> L-Lysine + CO2 (R00451, EC 4.1.1.20). Catalysed by diaminopimelate decarboxylase: A9237_08735.

Further reactions:
- 2-Oxoadipate <=> L-2-Aminoadipate. L-2-Aminoadipate + 2-Oxoglutarate <=> 2-Oxoadipate + L-Glutamate (R01939, EC 2.6.1.39). Catalysed by 2-aminoadipate transaminase: A9237_23855.
- meso-2,6-Diaminoheptanedioate => UDP-N-acetylmuramoyl-L-alanyl-gamma-D-glutamyl-meso-2,6-diaminopimelate. ATP + UDP-N-acetylmuramoyl-L-alanyl-D-glutamate + meso-2,6-Diaminoheptanedioate <=> ADP + Orthophosphate + UDP-N-acetylmuramoyl-L-alanyl-gamma-D-glutamyl-meso-2,6-diaminopimelate (R02788, EC 6.3.2.13). Catalysed by UDP-N-acetylmuramoyl-L-alanyl-D-glutamate--2,6-diaminopimelate ligase: A9237_06115.
- UDP-N-acetylmuramoyl-L-alanyl-gamma-D-glutamyl-meso-2,6-diaminopimelate => UDP-N-acetylmuramoyl-L-alanyl-D-glutamyl-6-carboxy-L-lysyl-D-alanyl-D-alanine. ATP + UDP-N-acetylmuramoyl-L-alanyl-gamma-D-glutamyl-meso-2,6-diaminopimelate + D-Alanyl-D-alanine <=> ADP + Orthophosphate + UDP-N-acetylmuramoyl-L-alanyl-D-glutamyl-6-carboxy-L-lysyl-D-alanyl-D-alanine (R04617, EC 6.3.2.10). Catalysed by UDP-N-acetylmuramoyl-tripeptide--D-alanyl-D-alanine ligase: murF (A9237_06110).
- L-Homoserine <=> L-Aspartate 4-semialdehyde. L-Homoserine + NAD+ <=> L-Aspartate 4-semialdehyde + NADH + H+ (R01773, EC 1.1.1.3). Catalysed by bifunctional aspartokinase / homoserine dehydrogenase 1: A9237_05920; bifunctional aspartokinase / homoserine dehydrogenase 2: metL.
- L-Homoserine <=> L-Aspartate 4-semialdehyde. L-Homoserine + NADP+ <=> L-Aspartate 4-semialdehyde + NADPH + H+ (R01775, EC 1.1.1.3). Catalysed by bifunctional aspartokinase / homoserine dehydrogenase 1: A9237_05920; bifunctional aspartokinase / homoserine dehydrogenase 2: metL.

Modules complete in this genome:
- Lysine biosynthesis, succinyl-DAP pathway, aspartate => lysine (M00016)
